Valine, leucine, and isoleucine metabolism in Herbaspirillum huttiense NFYY 53159
Subsystem of AGORA2 Herbaspirillum huttiense NFYY 53159, a genome-scale metabolic model of Herbaspirillum huttiense NFYY 53159, version 2.01. It holds 33 reactions and 37 genes.
Reactions are grouped by the subsystem they have in other AGORA2 strains.

reaction | equation | compartment | EC | gene rule | PMID
23DHMPO: (R)-2,3-Dihydroxy-3-methylpentanoate:NADP+ oxidoreductase | (R)-2,3-Dihydroxy-3-methylpentanoate + Nicotinamide adenine dinucleotide phosphate ⇌ (R)-3-Hydroxy-3-methyl-2-oxopentanoate + proton + Nicotinamide adenine dinucleotide phosphate - reduced | cytoplasm | 1.1.1.86 | Herbaspirillum_huttiense_NFYY_53159__.RAST.CDS.1844 | -
2AHBUTI: (S)-2-Aceto-2-hydroxybutanoate isomerase | (S)-2-Aceto-2-hydroxybutanoate ⇌ (R)-3-Hydroxy-3-methyl-2-oxopentanoate | cytoplasm | 1.1.1.86, 5.4.99.3 | Herbaspirillum_huttiense_NFYY_53159__.RAST.CDS.1844 | -
3HBCOAHL: 3-hydroxyisobutyryl-CoA hydrolase | (S)-3-Hydroxyisobutyryl-CoA + Water → 3-hydroxy-2-methylpropanoate + Coenzyme A + proton | cytoplasm | 3.1.2.4 | Herbaspirillum_huttiense_NFYY_53159__.RAST.CDS.354 | -
HIBD: 3 hydroxyisobutyrate dehydrogenase | 3-hydroxy-2-methylpropanoate + Nicotinamide adenine dinucleotide → 2-methyl-3-oxopropanoate + proton + Nicotinamide adenine dinucleotide - reduced | cytoplasm | 1.1.1.31 | Herbaspirillum_huttiense_NFYY_53159__.RAST.CDS.3265 or Herbaspirillum_huttiense_NFYY_53159__.RAST.CDS.4911 or Herbaspirillum_huttiense_NFYY_53159__.RAST.CDS.275 or Herbaspirillum_huttiense_NFYY_53159__.RAST.CDS.4313 or Herbaspirillum_huttiense_NFYY_53159__.RAST.CDS.1154 or Herbaspirillum_huttiense_NFYY_53159__.RAST.CDS.1188 | -
MMSAD1: methylmalonate-semialdehyde dehydrogenase | 2-methyl-3-oxopropanoate + Coenzyme A + Nicotinamide adenine dinucleotide → Carbon dioxide + Nicotinamide adenine dinucleotide - reduced + Propanoyl-CoA | cytoplasm | 1.2.1.27 | Herbaspirillum_huttiense_NFYY_53159__.RAST.CDS.5050 or Herbaspirillum_huttiense_NFYY_53159__.RAST.CDS.5221 or Herbaspirillum_huttiense_NFYY_53159__.RAST.CDS.3266 | -
ACOADH2: acyl-CoA dehydrogenase (Isobutiryl-CoA) | 2 isobutyryl-CoA(4-) + O2 → 2 2-Methylprop-2-enoyl-CoA + 2 Water | cytoplasm | 1.3.8.1 | Herbaspirillum_huttiense_NFYY_53159__.RAST.CDS.3822 | -
IBCOAMPO: 2-Methylpropanoyl-coa[c]:(acceptor) 2,3-oxidoreductase | Flavin adenine dinucleotide oxidized + isobutyryl-CoA(4-) ⇌ 2-Methylprop-2-enoyl-CoA + Flavin adenine dinucleotide reduced | cytoplasm | 1.3.8.1, 1.3.8.7, 1.3.99.12 | Herbaspirillum_huttiense_NFYY_53159__.RAST.CDS.2813 or Herbaspirillum_huttiense_NFYY_53159__.RAST.CDS.3040 | -
DHAD1: dihydroxy-acid dehydratase (2,3-dihydroxy-3-methylbutanoate) | (R)-2,3-Dihydroxy-3-methylbutanoate → 3-methyl-2-oxobutanoate + Water | cytoplasm | 4.2.1.9 | Herbaspirillum_huttiense_NFYY_53159__.RAST.CDS.635 or Herbaspirillum_huttiense_NFYY_53159__.RAST.CDS.3871 | -
3MOBS: 3-methyl-2-oxobutanoate synthase | 3-Carboxy-3-hydroxy-4-methylpentanoate + Coenzyme A + proton ⇌ 3-methyl-2-oxobutanoate + Acetyl-CoA + Water | cytoplasm | 2.3.3.13, 4.1.3.12 | Herbaspirillum_huttiense_NFYY_53159__.RAST.CDS.3682 | -
VALTA: Valine Transaminase | 2-Oxoglutarate + L-valine ⇌ 3-methyl-2-oxobutanoate + L-glutamate | cytoplasm | 2.6.1.42, 2.6.1.6 | Herbaspirillum_huttiense_NFYY_53159__.RAST.CDS.761 | -
ILETA: Isoleucine Transaminase | 2-Oxoglutarate + L-isoleucine ⇌ 3-methyl-2-oxopentanoate + L-glutamate | cytoplasm | 2.6.1.42 | Herbaspirillum_huttiense_NFYY_53159__.RAST.CDS.761 | -
OIVD3: 2-oxoisovalerate dehydrogenase (acylating; 3-methyl-2-oxopentanoate) | 3-methyl-2-oxopentanoate + Coenzyme A + Nicotinamide adenine dinucleotide → 2-methylbutanoyl-CoA(4-) + Carbon dioxide + Nicotinamide adenine dinucleotide - reduced | cytoplasm | 1.2.1.25 | - | -
2MECOAOX: (S)-2-methylbutanoyl-coa[c]:acceptor 2,3-oxidoreductase | 2-methylbutanoyl-CoA(4-) + Flavin adenine dinucleotide oxidized ⇌ 2-methylcrotonoyl-CoA(4-) + Flavin adenine dinucleotide reduced | cytoplasm | 1.3.8.1, 1.3.8.7, 1.3.99.12 | Herbaspirillum_huttiense_NFYY_53159__.RAST.CDS.2813 or Herbaspirillum_huttiense_NFYY_53159__.RAST.CDS.3040 | -
ACOAD20: (S)-2-methylbutanoyl-CoA:oxygen 2,3-oxidoreductase | 2 2-methylbutanoyl-CoA(4-) + O2 → 2 2-methylcrotonoyl-CoA(4-) + 2 Water | cytoplasm | 1.3.8.1 | Herbaspirillum_huttiense_NFYY_53159__.RAST.CDS.3822 | -
LEUTA: Leucine Transaminase | 2-Oxoglutarate + L-leucine ⇌ 4-methyl-2-oxopentanoate + L-glutamate | cytoplasm | 2.6.1.42, 2.6.1.6, 2.6.1.67 | Herbaspirillum_huttiense_NFYY_53159__.RAST.CDS.761 | -
OIVD1r: 2-oxoisovalerate dehydrogenase (acylating; 4-methyl-2-oxopentaoate) | 4-methyl-2-oxopentanoate + Coenzyme A + Nicotinamide adenine dinucleotide ⇌ Carbon dioxide + Isovaleryl-CoA + Nicotinamide adenine dinucleotide - reduced | cytoplasm | 1.2.1.25 | - | -
ACOAD8: 3-Methylbutanoyl-CoA:(acceptor) 2,3-oxidoreductase | Flavin adenine dinucleotide oxidized + Isovaleryl-CoA ⇌ 3-methylbut-2-enoyl-CoA(4-) + Flavin adenine dinucleotide reduced | cytoplasm | 1.3.8.4 | Herbaspirillum_huttiense_NFYY_53159__.RAST.CDS.5085 | -
MCCCr: Methylcrotonyl-CoA carboxylase | 3-methylbut-2-enoyl-CoA(4-) + ATP + Bicarbonate ⇌ trans-3-methylglutaconyl-CoA(5-) + ADP + proton + hydrogenphosphate | cytoplasm | 6.4.1.4 | Herbaspirillum_huttiense_NFYY_53159__.RAST.CDS.5089 or (Herbaspirillum_huttiense_NFYY_53159__.RAST.CDS.5088 and unknown gene) | -
MGCOAH: (S)-3-Hydroxy-3-methylglutaryl-CoA hydro-lyase | Hydroxymethylglutaryl-CoA ⇌ trans-3-methylglutaconyl-CoA(5-) + Water | cytoplasm | 4.2.1.18 | Herbaspirillum_huttiense_NFYY_53159__.RAST.CDS.3273 | -
DHAD2: Dihydroxy-acid dehydratase (2,3-dihydroxy-3-methylpentanoate) | (R)-2,3-Dihydroxy-3-methylpentanoate → 3-methyl-2-oxopentanoate + Water | cytoplasm | 4.2.1.9 | Herbaspirillum_huttiense_NFYY_53159__.RAST.CDS.3871 or Herbaspirillum_huttiense_NFYY_53159__.RAST.CDS.635 | -
IPMDr: 3-isopropylmalate dehydrogenase (EC 1.1.1.85) | 3-Carboxy-2-hydroxy-4-methylpentanoate + Nicotinamide adenine dinucleotide ⇌ 3-Carboxy-4-methyl-2-oxopentanoate + proton + Nicotinamide adenine dinucleotide - reduced | cytoplasm | 1.1.1.85 | Herbaspirillum_huttiense_NFYY_53159__.RAST.CDS.3513 | -
IPPMIa: 3-isopropylmalate dehydratase | 3-Carboxy-2-hydroxy-4-methylpentanoate ⇌ 2-Isopropylmaleate + Water | cytoplasm | 4.2.1.33 | Herbaspirillum_huttiense_NFYY_53159__.RAST.CDS.3514 or Herbaspirillum_huttiense_NFYY_53159__.RAST.CDS.3516 or (Herbaspirillum_huttiense_NFYY_53159__.RAST.CDS.3516 and Herbaspirillum_huttiense_NFYY_53159__.RAST.CDS.3514) | -
IPPMIb: 2-isopropylmalate hydratase | 2-Isopropylmaleate + Water ⇌ 3-Carboxy-3-hydroxy-4-methylpentanoate | cytoplasm | 4.2.1.33 | Herbaspirillum_huttiense_NFYY_53159__.RAST.CDS.3514 or Herbaspirillum_huttiense_NFYY_53159__.RAST.CDS.3516 or (Herbaspirillum_huttiense_NFYY_53159__.RAST.CDS.3516 and Herbaspirillum_huttiense_NFYY_53159__.RAST.CDS.3514) | -
KARA1: ketol-acid reductoisomerase (2,3-dihydroxy-3-methylbutanoate) | (R)-2,3-Dihydroxy-3-methylbutanoate + Nicotinamide adenine dinucleotide phosphate ⇌ (S)-2-Acetolactate + proton + Nicotinamide adenine dinucleotide phosphate - reduced | cytoplasm | 1.1.1.86 | Herbaspirillum_huttiense_NFYY_53159__.RAST.CDS.1844 | -
ACLS_b: 2-Acetolactate pyruvate-lyase (carboxylating) | (S)-2-Acetolactate + Thiamine diphosphate ⇌ Hydroxy ethyl Thiamin diphosphate + Pyruvate | cytoplasm | 2.2.1.6 | Herbaspirillum_huttiense_NFYY_53159__.RAST.CDS.1843 and Herbaspirillum_huttiense_NFYY_53159__.RAST.CDS.1842 | -
ACHBPL: (S)-2-Aceto-2-hydroxybutanoate pyruvate-lyase (carboxylating) | 2-Oxobutanoate + Hydroxy ethyl Thiamin diphosphate ⇌ (S)-2-Aceto-2-hydroxybutanoate + Thiamine diphosphate | cytoplasm | 2.2.1.6 | Herbaspirillum_huttiense_NFYY_53159__.RAST.CDS.1842 and Herbaspirillum_huttiense_NFYY_53159__.RAST.CDS.1843 | -
ACLS_a: pyruvatethiamin diphosphate acetaldehydetransferase | proton + Pyruvate + Thiamine diphosphate → Carbon dioxide + Hydroxy ethyl Thiamin diphosphate | cytoplasm | 2.2.1.6 | (Herbaspirillum_huttiense_NFYY_53159__.RAST.CDS.1842 and Herbaspirillum_huttiense_NFYY_53159__.RAST.CDS.1843) or Herbaspirillum_huttiense_NFYY_53159__.RAST.CDS.4275 or Herbaspirillum_huttiense_NFYY_53159__.RAST.CDS.1545 | -
LPAMS: Lipoamide synthase | S-Acetyldihydrolipoamide + Thiamine diphosphate → Hydroxy ethyl Thiamin diphosphate + lipoamide | cytoplasm | 1.2.4.1 | Herbaspirillum_huttiense_NFYY_53159__.RAST.CDS.4275 or Herbaspirillum_huttiense_NFYY_53159__.RAST.CDS.1545 | -
ALACI: (S)-2-Acetolactate isomerase | (S)-2-Acetolactate ⇌ 2-Oxo-3-hydroxyisovalerate | cytoplasm | 5.4.99.3, 1.1.1.86 | Herbaspirillum_huttiense_NFYY_53159__.RAST.CDS.1844 | -
KARA3: ketol-acid reductoisomerase (2,3-dihydroxy-3-methylbutanoate) | (R)-2,3-Dihydroxy-3-methylbutanoate + Nicotinamide adenine dinucleotide phosphate ⇌ 2-Oxo-3-hydroxyisovalerate + proton + Nicotinamide adenine dinucleotide phosphate - reduced | cytoplasm | 1.1.1.86 | Herbaspirillum_huttiense_NFYY_53159__.RAST.CDS.1844 | -
MACCOAT: 2-Methylacetyl-CoA thiolase | 2-methylacetoacetyl-CoA(4-) + Coenzyme A → Acetyl-CoA + Propanoyl-CoA | cytoplasm | 2.3.1.16 | Herbaspirillum_huttiense_NFYY_53159__.RAST.CDS.4775 or Herbaspirillum_huttiense_NFYY_53159__.RAST.CDS.266 or Herbaspirillum_huttiense_NFYY_53159__.RAST.CDS.276 or Herbaspirillum_huttiense_NFYY_53159__.RAST.CDS.4046 or Herbaspirillum_huttiense_NFYY_53159__.RAST.CDS.4312 or Herbaspirillum_huttiense_NFYY_53159__.RAST.CDS.1153 | -
MMSAD3: methylmalonate-semialdehyde dehydrogenase (malonic semialdehyde) | Coenzyme A + 3-oxopropanoate + Nicotinamide adenine dinucleotide → Acetyl-CoA + Carbon dioxide + Nicotinamide adenine dinucleotide - reduced | cytoplasm | 1.2.1.27 | Herbaspirillum_huttiense_NFYY_53159__.RAST.CDS.3266 or Herbaspirillum_huttiense_NFYY_53159__.RAST.CDS.5221 or Herbaspirillum_huttiense_NFYY_53159__.RAST.CDS.5050 | -
OCOAT1: 3-oxoacid CoA-transferase (Succinyl-CoA: acetoacetate) | Acetoacetate + Succinyl-CoA → Acetoacetyl-CoA + Succinate | cytoplasm | 2.8.3.5 | Herbaspirillum_huttiense_NFYY_53159__.RAST.CDS.5034 or Herbaspirillum_huttiense_NFYY_53159__.RAST.CDS.5035 | -

Genes: Herbaspirillum_huttiense_NFYY_53159__.RAST.CDS.1844, Herbaspirillum_huttiense_NFYY_53159__.RAST.CDS.2813, Herbaspirillum_huttiense_NFYY_53159__.RAST.CDS.3040, Herbaspirillum_huttiense_NFYY_53159__.RAST.CDS.354, Herbaspirillum_huttiense_NFYY_53159__.RAST.CDS.3682, Herbaspirillum_huttiense_NFYY_53159__.RAST.CDS.1842, Herbaspirillum_huttiense_NFYY_53159__.RAST.CDS.1843, Herbaspirillum_huttiense_NFYY_53159__.RAST.CDS.4275, Herbaspirillum_huttiense_NFYY_53159__.RAST.CDS.1545, Herbaspirillum_huttiense_NFYY_53159__.RAST.CDS.3822, Herbaspirillum_huttiense_NFYY_53159__.RAST.CDS.5085, Herbaspirillum_huttiense_NFYY_53159__.RAST.CDS.635, Herbaspirillum_huttiense_NFYY_53159__.RAST.CDS.3871, Herbaspirillum_huttiense_NFYY_53159__.RAST.CDS.3265, Herbaspirillum_huttiense_NFYY_53159__.RAST.CDS.4911, Herbaspirillum_huttiense_NFYY_53159__.RAST.CDS.275, Herbaspirillum_huttiense_NFYY_53159__.RAST.CDS.4313, Herbaspirillum_huttiense_NFYY_53159__.RAST.CDS.1154, Herbaspirillum_huttiense_NFYY_53159__.RAST.CDS.1188, Herbaspirillum_huttiense_NFYY_53159__.RAST.CDS.761, Herbaspirillum_huttiense_NFYY_53159__.RAST.CDS.3513, Herbaspirillum_huttiense_NFYY_53159__.RAST.CDS.3514, Herbaspirillum_huttiense_NFYY_53159__.RAST.CDS.3516, Herbaspirillum_huttiense_NFYY_53159__.RAST.CDS.4775, Herbaspirillum_huttiense_NFYY_53159__.RAST.CDS.266, Herbaspirillum_huttiense_NFYY_53159__.RAST.CDS.276, Herbaspirillum_huttiense_NFYY_53159__.RAST.CDS.4046, Herbaspirillum_huttiense_NFYY_53159__.RAST.CDS.4312, Herbaspirillum_huttiense_NFYY_53159__.RAST.CDS.1153, Herbaspirillum_huttiense_NFYY_53159__.RAST.CDS.5089, Herbaspirillum_huttiense_NFYY_53159__.RAST.CDS.5088, Herbaspirillum_huttiense_NFYY_53159__.RAST.CDS.3273, Herbaspirillum_huttiense_NFYY_53159__.RAST.CDS.5050, Herbaspirillum_huttiense_NFYY_53159__.RAST.CDS.5221, Herbaspirillum_huttiense_NFYY_53159__.RAST.CDS.3266, Herbaspirillum_huttiense_NFYY_53159__.RAST.CDS.5034, Herbaspirillum_huttiense_NFYY_53159__.RAST.CDS.5035